# RNA biosynthesis > RNA polymerase II-dependent transcription > transcription co-activation > MEDIATOR complex > middle module > component MED10

Organism: Allium sativum
Source: MapMan bin assignment (PLAZA 5.0)

Genes assigned to this bin (2):
- Asa5G00902
- Asa6G03967

Identifier: 15.3.4.4.2.4
Parent bin: RNA biosynthesis > RNA polymerase II-dependent transcription > transcription co-activation > MEDIATOR complex > middle module
